Clusters of the STRING functional association network
Organism: Equus caballus
Each line gives the genes, then the name.

CBL, EPN3, SNAP91, SYNRG, AP2B1, HTT, SH3GL2, NECAP2, STON2, EPN2, AP2A2, EPN1, ENTHD1, EPS15, SLC25A1, GAK, ITSN2, AP2M1, EHD2, CLTC, SH3GL1, SGIP1, SORL1, EGFR, CLTCL1, HIP1, PICALM, CLTB, CLTA, PHTF1, CLHC1, AP2S1, AP2A1, DNAJC6, EPS15L1, SH3GL3-2 -> Mixed, incl. Clathrin vesicle coat, and Clathrin coat disassembly
CBL, EPN3, SYNRG, AP2B1, HTT, NECAP2, STON2, EPN2, AP2A2, EPN1, ENTHD1, EPS15, SLC25A1, ITSN2, AP2M1, EHD2, CLTC, SGIP1, EGFR, HIP1, CLTB, CLTA, AP2S1, AP2A1, EPS15L1 -> Clathrin vesicle coat, and Eps15 homology domain
CBL, EPN3, SYNRG, NECAP2, STON2, EPN2, EPN1, ENTHD1, EPS15, ITSN2, SGIP1, EGFR, EPS15L1 -> Epsin N-terminal homology (ENTH) domain, and EH domain
NECAP2, STON2, EPS15, ITSN2, SGIP1 -> Mixed, incl. Stonin, and NECAP, PHear domain
CBL, EPN3, EPN1, EGFR, EPS15L1 -> Mixed, incl. Adaptor protein Cbl, and Multivesicular body, internal vesicle
AP2B1, HTT, AP2A2, AP2M1, CLTC, HIP1, CLTB, CLTA, AP2S1, AP2A1 -> WNT5A-dependent internalization of FZD2, FZD5 and ROR2
AP2B1, AP2A2, AP2M1, AP2S1, AP2A1 -> AP-2 adaptor complex
GAK, SORL1, CLTCL1, PICALM, PHTF1, CLHC1, DNAJC6 -> Mixed, incl. Clathrin, heavy chain, linker, and Tensin phosphatase, C2 domain
HCLS1, DNM3, BIN3, DNM2, BIN1, AMPH, FCHO1, DNM1, CTTN, BIN2 -> Amphiphysin, and Dynamin stalk domain
HCLS1, DNM3, DNM2, DNM1, CTTN -> Dynamin stalk domain, and Hs1/Cortactin
BIN3, BIN1, AMPH, FCHO1, BIN2 -> Amphiphysin, and Muniscin, C-terminal
AP3M1, AP3M2, AP1S1, AP3D1, AP1G2, AP4M1, AP4S1, AP4B1, AP4E1, AP1M1, AP1S3, AP3S2, AP1B1, AP1S2, AP3S1, AP3B1, AP1M2, AP3B2 -> AP-type membrane coat adaptor complex
AP1S1, AP1G2, AP4M1, AP4S1, AP4B1, AP4E1, AP1M1, AP1S3, AP1B1, AP1S2, AP1M2 -> AP-4 adaptor complex, and AP-1 complex subunit sigma
AP1S1, AP1G2, AP1M1, AP1B1, AP1S2, AP1M2 -> AP-1 complex subunit sigma, and Clathrin adaptor, mu subunit
AP3M1, AP3M2, AP3D1, AP3S2, AP3B1, AP3B2 -> Anterograde synaptic vesicle transport
ITCH, NUMBL, FCHO2, BMP2K, NUMB -> NUMB domain, and T cell anergy
UBE2O, UBE2J1, UBE2W, ENSECAP00000023797, UBE2H -> Ubiquitin-conjugating enzyme E2, catalytic domain homologues
LRP3, CD320, CBLIF, TCN1, CUBN, LDLRAP1, PCOLCE2, TCN2, RELN, AMN, ENSECAP00000023688, LRPAP1, ANKRA2, DAB1, VLDLR, SH3KBP1, DAB2, LRP2, LRP1, SYT9, LDLR, LRP8 -> Mixed, incl. Transport of RCbl within the body, and Reelin signalling pathway
LDLRAP1, RELN, LRPAP1, DAB1, VLDLR, SH3KBP1, DAB2, LRP2, LRP1, LDLR, LRP8 -> Mixed, incl. Reelin signalling pathway, and Positive regulation of lysosomal protein catabolic process
LDLRAP1, LRPAP1, DAB2, LRP2, LRP1, LDLR -> Mixed, incl. Positive regulation of lysosomal protein catabolic process, and Leading edge cell differentiation
RELN, DAB1, VLDLR, SH3KBP1, LRP8 -> Reelin signalling pathway
CBLIF, TCN1, CUBN, PCOLCE2, AMN -> Domain of unknown function DUF4430, and HDL clearance
CAPRIN2, C11H17orf75, VPS35, TTBK1, AP1AR, VPS26A, SPRYD7, FAM91A1, SNX30, LOC100062210, WASHC3, WDR62, FKBP15, C20orf194, MCPH1, WASHC1, SNX21, SNX3, ZNF335, WASHC5, TMEM203, SNX31, ENSECAP00000024196, SNX5, SNX6, RCSD1, SNX7, SNX2, VPS29, SNX8, SNX27, SNX4, SNX16, SNX13, TBC1D23, WASHC4, SNX12, SNX32, VPS26A-2, SNX1 -> Mixed, incl. Phox homology, and WASH complex
C11H17orf75, VPS35, AP1AR, VPS26A, SPRYD7, FAM91A1, SNX30, LOC100062210, WASHC3, FKBP15, WASHC1, SNX21, SNX3, WASHC5, TMEM203, SNX31, ENSECAP00000024196, SNX5, SNX6, RCSD1, SNX7, SNX2, VPS29, SNX8, SNX27, SNX4, SNX16, SNX13, TBC1D23, WASHC4, SNX12, SNX32, SNX1 -> Phox homology, and WASH complex
VPS35, VPS26A, SNX30, LOC100062210, WASHC3, FKBP15, WASHC1, SNX21, SNX3, WASHC5, TMEM203, SNX31, ENSECAP00000024196, SNX5, SNX6, RCSD1, SNX7, SNX2, VPS29, SNX8, SNX27, SNX4, SNX16, SNX13, WASHC4, SNX12, SNX32, SNX1 -> Phox homology, and WASH complex
VPS35, VPS26A, SNX30, LOC100062210, WASHC3, FKBP15, WASHC1, SNX3, WASHC5, TMEM203, SNX5, SNX6, RCSD1, SNX7, SNX2, VPS29, SNX8, SNX27, SNX4, WASHC4, SNX12, SNX32, SNX1 -> Retromer complex, and WASH complex
VPS35, VPS26A, SNX30, FKBP15, SNX3, TMEM203, SNX5, SNX6, SNX7, SNX2, VPS29, SNX8, SNX27, SNX4, SNX12, SNX32, SNX1 -> Retromer complex, and Sorting nexin-5/6/32
VPS35, VPS26A, SNX3, SNX5, SNX6, SNX2, VPS29, SNX27, SNX12, SNX32, SNX1 -> Vps5 C terminal like, and Retromer, cargo-selective complex
VPS35, VPS26A, SNX3, VPS29, SNX27 -> Retromer, cargo-selective complex, and Intralumenal vesicle formation
SNX5, SNX6, SNX2, SNX32, SNX1 -> Vps5 C terminal like
ZFAND4, UBE2V1, CDC34, UBE2R2, ENSECAP00000044533 -> Mixed, incl. S27a-like superfamily, and UBC13-UEV1A complex
LOC100062210, WASHC3, WASHC1, WASHC5, WASHC4 -> WASH complex
C11H17orf75, AP1AR, SPRYD7, FAM91A1, TBC1D23 -> Vesicle tethering to Golgi, and Negative regulation of receptor recycling
CAPRIN2, TTBK1, WDR62, C20orf194, MCPH1, ZNF335, VPS26A-2 -> Mixed, incl. Caprin, and Nutrient reservoir activity
SYNJ1, PI4K2B, PIP4P1, INPP4B, OCRL, PIP4P2, SYNJ2, SNX18, SNX33, FIG4, INPPL1, PTEN, MTMR2, MTMR3, INPP5D, INPP5B, PIKFYVE, PIP4K2B, LOC100070364, PIK3C2G, MTMR12, SNX9, MTMR4, PIP5K1A, PI4KB, MTM1, INPP5F, PI4KA, PIP5K1B, MTMR1, PIP4K2C, SACM1L, UNC50, VAC14, PIP5K1C, PIP4K2A, MTMR14, PI4K2A, PIK3C2A -> Inositol phosphate metabolism, and Sorting nexin 9 family
SYNJ1, PI4K2B, PIP4P1, INPP4B, OCRL, PIP4P2, SYNJ2, SNX18, SNX33, INPPL1, PTEN, MTMR3, INPP5D, INPP5B, PIP4K2B, LOC100070364, PIK3C2G, SNX9, MTMR4, PIP5K1A, PI4KB, INPP5F, PI4KA, PIP5K1B, PIP4K2C, SACM1L, UNC50, PIP5K1C, PIP4K2A, PI4K2A, PIK3C2A -> Inositol phosphate metabolism
PI4K2B, PIP4P1, OCRL, PIP4P2, SYNJ2, MTMR3, INPP5B, PIP4K2B, LOC100070364, MTMR4, PIP5K1A, PI4KB, INPP5F, PI4KA, PIP5K1B, PIP4K2C, SACM1L, PIP5K1C, PIP4K2A, PI4K2A -> Mixed, incl. Phosphatidylinositol-4-phosphate 5-kinase, and 1-phosphatidylinositol 4-kinase activity
PI4K2B, OCRL, SYNJ2, INPP5B, LOC100070364, PIP5K1A, PI4KB, INPP5F, PI4KA, PIP5K1B, SACM1L, PIP5K1C, PI4K2A -> 1-phosphatidylinositol 4-kinase activity, and Phosphatidylinositol-4-phosphate 5-kinase
PIP5K1A, PI4KB, PI4KA, PIP5K1C, PI4K2A -> 1-phosphatidylinositol 4-kinase activity, and Phosphatidylinositol phosphate kinases
OCRL, SYNJ2, INPP5B, INPP5F, SACM1L -> SAC domain, and OCRL1/INPP5B, INPP5c domain
